A KEGG organism pathway
Organism: Dorea formicigenerans (Prokaryotes > Bacteria > Clostridia > Dorea)
The steps and any description are KEGG's general ones. This genome's genes are matched to them by orthology.

Reactions:
* L-Alanine <=> D-Alanine (R00401, EC 5.1.1.1). Catalysed by alanine racemase: alr (NQ560_07955).
* D-Glutamate => UDP-N-acetylmuramoyl-L-alanyl-D-glutamate. ATP + UDP-N-acetylmuramoyl-L-alanine + D-Glutamate <=> ADP + Orthophosphate + UDP-N-acetylmuramoyl-L-alanyl-D-glutamate (R02783, EC 6.3.2.9). Catalysed by UDP-N-acetylmuramoylalanine--D-glutamate ligase: murD (NQ560_06150).
* N-Acetyl-D-glutamate <=> N-Acetyl-L-glutamate (R13097, EC 5.1.1.25). Catalysed by L-Ala-D/L-Glu epimerase / N-acetyl-D-glutamate racemase: NQ560_08360.
* LL-2,6-Diaminoheptanedioate <=> meso-2,6-Diaminoheptanedioate (R02735, EC 5.1.1.7). Catalysed by diaminopimelate epimerase: dapF (NQ560_04130), dapF (NQ560_11510).
* meso-2,6-Diaminoheptanedioate => L-Lysine. meso-2,6-Diaminoheptanedioate <=> L-Lysine + CO2 (R00451, EC 4.1.1.20). Catalysed by diaminopimelate decarboxylase: NQ560_08160.

Name of this pathway: D-Amino acid metabolism - Dorea formicigenerans
KEGG pathway dfm00470
Class: Metabolism > Metabolism of other amino acids
